EMBL GEMs Couchioplanes caeruleus subsp caeruleus DSM 43634: Redox Metabolism
Organism: Couchioplanes caeruleus subsp caeruleus DSM 43634
6 reactions and 6 genes.
The model file names no subsystems; reactions are grouped by the subsystem or pathway that their identifiers have in BiGG, VMH, KEGG or MetaCyc, so a group may be only a fragment of its pathway.

1. BMNMSHS
   Mycothiol (reduced) + Bimane => 2 H+ + Bimane conjugated mycothiol (mtb)  (cytosol)

2. Cys-1D-myo-inositol 2-deoxy-D-glucopyranoside synthase (CIGAMS)
   ATP + L-Cysteine + 1D-myo-inositol 2-deoxy-D-glucopyranoside => AMP + 2 H+ + Diphosphate + Cys-1D-myo-inositol 2-deoxy-D-glucopyranoside  (cytosol)
   Genes: WP_071806958.1

3. Peroxidase (multiple substrates) (PRDX), EC 1.11.1.7
   Hydrogen peroxide + Methanol => Formaldehyde + 2 H2O  (cytosol)
   Genes: WP_071802641.1

4. Aldehyde dehydrogenase  formaldehyde  NAD (ALDD1), EC 1.2.1.46
   Formaldehyde + H2O + NAD+ => Formate + 2 H+ + NADH  (cytosol)
   Genes: WP_071806002.1 or WP_071807359.1 or WP_084556537.1

5. FORMCOAL
   ATP + CoA + Formate => AMP + Formyl-CoA + Diphosphate  (cytosol)

6. Formyl coa hydrolase (FCOAH2), EC 3.1.2.10
   Formyl-CoA + H2O => CoA + Formate + H+  (cytosol)
   Genes: WP_071805342.1

Genes: WP_071806002.1, WP_071807359.1, WP_084556537.1, WP_071806958.1, WP_071805342.1, WP_071802641.1